Organism: Arabidopsis thaliana. PlantSEED functional roles with their genes and reactions.

CDP-diacylglycerol--glycerol-3-phosphate 3-phosphatidyltransferase (EC 2.7.8.5) [mitochondria, plastid]
  genes: PGPS2 (AT3G55030), PGP1 (AT2G39290)
  Glycerol-3-phosphate + CDP-1,2-dipalmitoylglycerol <=> CMP + H+ + 1,2-dipalmitoyl-phosphatidylglycerol-phosphate
  Glycerol-3-phosphate + CDP-1-18:1(9Z)-2-16:0-glycerol <=> CMP + H+ + phosphatidylglycerophosphate (1-18:1(9Z), 2-16:1)
Cardiolipin synthetase (EC 2.7.8.-) [cytosol]
  genes: CLS (AT4G04870)
  CDPDIACYLGLYCEROL + L-1-PHOSPHATIDYL-GLYCEROL <=> CMP + H+ + CARDIOLIPIN
Phosphatidylglycerophosphatase (EC 3.1.3.27) [cytosol]
  genes: none assigned
  H2O + phosphatidylglycerophosphate (1-18:1(9Z), 2-16:1) => Phosphate + 1-18:1-2-16:0-phosphatidylglycerol

PlantSEED subsystem: Cardiolipin biosynthesis.
Class: Lipids
MetaCyc pathways covered: cardiolipin biosynthesis II